Organism: Brachypodium distachyon
Source: MapMan bin assignment (PLAZA 5.0)

Genes assigned to this bin (1):
- LOC100821378 (cytochrome b6-f complex iron-sulfur subunit, chloroplastic)

MapMan bin: Photosynthesis > photophosphorylation > cytochrome b6/f complex > Rieske iron-sulfur component PetC
Identifier: 1.1.2.3
Parent bin: Photosynthesis > photophosphorylation > cytochrome b6/f complex
